Predicted complex DHDDS-IGFBP6-MPST
Organism: Homo sapiens
Complex Portal accession: CPX-15228

Components:
- IGFBP6 (Insulin-like growth factor-binding protein 6, UniProt P24592)
- MPST (3-mercaptopyruvate sulfurtransferase, UniProt P25325)
- DHDDS (Dehydrodolichyl diphosphate synthase complex subunit DHDDS, UniProt Q86SQ9)

hu.MAP: huMAP3_13747.1
Evidence: machine learning method evidence used in automatic assertion (ECO:0008004)